Pathway: Amino sugar and nucleotide sugar metabolism - Mesoplasma tabanidae
KEGG pathway mtab00520
Organism: Mesoplasma tabanidae (Prokaryotes > Bacteria > Mycoplasmatota > Mesoplasma)
Derived from the reference map by orthology, which does not show that the pathway is active here.
Class: Metabolism > Glycan biosynthesis and metabolism

UDP-Glc biosynthesis, Glc => UDP-Glc (module M00549, partly present)
Step 1: alpha-D-Glucose => alpha-D-Glucose 6-phosphate. ATP + alpha-D-Glucose <=> ADP + alpha-D-Glucose 6-phosphate (R01786, EC 2.7.1.2). Catalysed by glucokinase: glk (MTABA_v1c05420).
Step 2: alpha-D-Glucose 6-phosphate <=> D-Glucose 1-phosphate. D-Glucose 1-phosphate <=> alpha-D-Glucose 6-phosphate (R00959, EC 5.4.2.2). Catalysed by phosphoglucomutase: manB (MTABA_v1c01270).
Step 3: D-Glucose 1-phosphate <=> UDP-glucose. Reaction R00289. No gene is listed for this step.

Further reactions
D-Fructose 6-phosphate <=> D-Mannose 6-phosphate. D-Mannose 6-phosphate <=> D-Fructose 6-phosphate (R00772, EC 5.3.1.8). Catalysed by mannose-6-phosphate isomerase: manA (MTABA_v1c06980).
D-Glucosamine 6-phosphate => D-Fructose 6-phosphate. D-Glucosamine 6-phosphate + H2O <=> D-Fructose 6-phosphate + Ammonia (R00765, EC 3.5.99.6). Catalysed by glucosamine-6-phosphate deaminase: nagB (MTABA_v1c06960).
Chitin => N-Acetyl-D-glucosamine. Chitin + H2O <=> N-Acetyl-D-glucosamine + Chitin (R01206, EC 3.2.1.14). Catalysed by bifunctional chitinase/lysozyme: MTABA_v1c03380.
N-Acetyl-D-glucosamine 6-phosphate => D-Glucosamine 6-phosphate. N-Acetyl-D-glucosamine 6-phosphate + H2O <=> D-Glucosamine 6-phosphate + Acetate (R02059, EC 3.5.1.25). Catalysed by N-acetylglucosamine-6-phosphate deacetylase: nagA (MTABA_v1c06940).
N-Acetyl-D-glucosamine => N-Acetyl-D-glucosamine 6-phosphate. Protein N(pi)-phospho-L-histidine + N-Acetyl-D-glucosamine <=> Protein histidine + N-Acetyl-D-glucosamine 6-phosphate (R05199, EC 2.7.1.193). Catalysed by sugar PTS system EIIA component: crr (MTABA_v1c01970); N-acetylglucosamine PTS system EIICBA or EIICB component: nagE (MTABA_v1c06910).
Chitin => Chitobiose. Chitin + H2O <=> Chitobiose + Chitin (R02334, EC 3.2.1.14). Catalysed by bifunctional chitinase/lysozyme: MTABA_v1c03380.
N-Acetylmuramate => N-Acetylmuramic acid 6-phosphate. N-Acetylmuramate + Protein N(pi)-phospho-L-histidine <=> N-Acetylmuramic acid 6-phosphate + Protein histidine (R08559, EC 2.7.1.192). Catalysed by sugar PTS system EIIA component: crr.
alpha-D-Glucose 6-phosphate <=> beta-D-Fructose 6-phosphate (R02740, EC 5.3.1.9). Catalysed by glucose-6-phosphate isomerase: pgi (MTABA_v1c02680).
alpha-D-Glucose 6-phosphate <=> D-Fructose 6-phosphate (R13199, EC 5.3.1.9). Catalysed by glucose-6-phosphate isomerase: pgi.
D-Fructose => D-Fructose 6-phosphate. ATP + D-Fructose <=> ADP + D-Fructose 6-phosphate (R00760, EC 2.7.1.4). Catalysed by fructokinase: scrK (MTABA_v1c05630).
D-Glucose => alpha-D-Glucose 6-phosphate. Protein N(pi)-phospho-L-histidine + D-Glucose <=> Protein histidine + alpha-D-Glucose 6-phosphate (R02738, EC 2.7.1.199). Catalysed by sugar PTS system EIIA component: crr; glucose PTS system EIICB or EIICBA component: ptsG (MTABA_v1c02240).
